Organism: Hordeum vulgare
Source: MapMan bin assignment (PLAZA 5.0)

Precursor Z (2):
Horvu_MOREX_2H01G481500, Horvu_MOREX_5H01G088200

Molybdopterin (3):
Horvu_MOREX_5H01G328200, Horvu_MOREX_7H01G145500, Horvu_MOREX_6H01G380900

Ion insertion (1):
Horvu_MOREX_2H01G685600

Modification (1):
Horvu_MOREX_7H01G640200

MapMan bin: Coenzyme metabolism > molybdenum cofactor biosynthesis
Identifier: 7.1
Parent bin: Coenzyme metabolism
Child terms with annotated genes: Coenzyme metabolism > molybdenum cofactor biosynthesis > precursor Z biosynthesis (2); Coenzyme metabolism > molybdenum cofactor biosynthesis > molybdopterin biosynthesis (3); Coenzyme metabolism > molybdenum cofactor biosynthesis > molybdenum ion insertion (1); Coenzyme metabolism > molybdenum cofactor biosynthesis > modification (1)
